Organism: Saccharum spontaneum
Source: MapMan bin assignment (PLAZA 5.0)

Genes assigned to this bin (5):
Sspon.02G0011790-3P, Sspon.06G0001490-1A, Sspon.06G0001490-2B, Sspon.06G0001490-3C, Sspon.06G0001490-4D

MapMan bin: Protein modification > glycosylation > N-linked glycosylation > complex N-glycan maturation > beta-1,2-xylosyltransferase
Identifier: 18.1.1.6.7
Parent bin: Protein modification > glycosylation > N-linked glycosylation > complex N-glycan maturation
